EMBL GEMs Fibrisoma limi BUZ 3: Histidine metabolism
Organism: Fibrisoma limi BUZ 3
9 reactions and 9 genes.
The model file names no subsystems; reactions are grouped by the subsystem or pathway that their identifiers have in BiGG, VMH, KEGG or MetaCyc, so a group may be only a fragment of its pathway.

reaction | equation | compartment | EC | gene rule | PMID
Imidazoleglycerol-phosphate dehydratase | D-erythro-1-(Imidazol-4-yl)glycerol 3-phosphate → H2O + 3-(Imidazol-4-yl)-2-oxopropyl phosphate | cytosol | 4.2.1.19 | WP_009283753.1 | -
Histidinol-phosphate transaminase | L-Glutamate + 3-(Imidazol-4-yl)-2-oxopropyl phosphate → 2-Oxoglutarate + L-Histidinol phosphate | cytosol | 2.6.1.9 | WP_009281881.1 or WP_009283629.1 or WP_009285697.1 | -
Histidinol-phosphatase | H2O + L-Histidinol phosphate → L-Histidinol + Phosphate | cytosol | 3.1.3.15 | WP_009283753.1 | -
Histidinol dehydrogenase | H2O + L-Histidinol + 2 NAD+ → 3 H+ + L-Histidine + 2 NADH | cytosol | 1.1.1.23 | WP_009281886.1 | -
Phosphoribosylpyrophosphate synthetase | ATP + Alpha-D-Ribose 5-phosphate ⇌ AMP + H+ + 5-Phospho-alpha-D-ribose 1-diphosphate | cytosol | 2.7.6.1 | WP_009282439.1 | -
ATP phosphoribosyltransferase | ATP + 5-Phospho-alpha-D-ribose 1-diphosphate → Diphosphate + 1-(5-Phosphoribosyl)-ATP | cytosol | 2.4.2.17 | WP_009281887.1 | -
Phosphoribosyl-ATP pyrophosphatase | H2O + 1-(5-Phosphoribosyl)-ATP → H+ + Diphosphate + 1-(5-Phosphoribosyl)-AMP | cytosol | 3.6.1.31 | WP_009285228.1 | -
Phosphoribosyl-AMP cyclohydrolase | H2O + 1-(5-Phosphoribosyl)-AMP → 1-(5-Phosphoribosyl)-5-[(5-phosphoribosylamino)methylideneamino]imidazole-4-carboxamide | cytosol | 3.5.4.19 | WP_009285228.1 | -
1-(5-phosphoribosyl)-5-[(5-phosphoribosylamino)methylideneamino)imidazole-4-carboxamide isomerase | 1-(5-Phosphoribosyl)-5-[(5-phosphoribosylamino)methylideneamino]imidazole-4-carboxamide ⇌ 5-[(5-phospho-1-deoxyribulos-1-ylamino)methylideneamino]-1-(5-phosphoribosyl)imidazole-4-carboxamide | cytosol | 5.3.1.16 | WP_009285156.1 | -